Organism: Nonomuraea montanisoli. Proteins placed by automatic annotation (unreviewed entries).

Sub-pathway: 7,8-dihydroneopterin triphosphate from GTP
Step 1 of 1: GTP cyclohydrolase I (EC 3.5.4.16). Genes: folE (HTZ77_14185, A0A7Y6I6G2), folE (HTZ77_29425, A0A7Y6M5P2)
  GTP + H2O = 7,8-dihydroneopterin 3'-triphosphate + formate + H(+) [RHEA:17473]

Pathway: 7,8-dihydroneopterin triphosphate biosynthesis (cofactor biosynthesis) in Nonomuraea montanisoli.
